RNA processing > RNA surveillance > mRNA deadenylation-dependent decay > mRNA helicase (DHH1/DDX6)
Cucumis sativus L., MapMan bin assignment (PLAZA 5.0)

Identifier: 16.4.2.6
Parent bin: RNA processing > RNA surveillance > mRNA deadenylation-dependent decay

Genes assigned to this bin (1):
- CsaV3_3G009030
